GSMUA_Achr3G25240_001 targets
Musa acuminata, PlantRegMap

Method: promoter scan with the factor's binding motif, no further support

Genes with the motif in their promoter (572):
GSMUA_Achr8G01350_001, GSMUA_Achr7G20840_001, GSMUA_AchrUn_randomG21790_001, GSMUA_Achr9G26280_001, GSMUA_Achr9G22560_001, GSMUA_Achr4G22720_001, GSMUA_Achr11G22770_001, GSMUA_Achr1G07130_001, GSMUA_Achr11G25372_001, GSMUA_Achr5G05750_001, GSMUA_Achr4G06000_001, GSMUA_Achr11G24010_001, GSMUA_Achr10G15250_001, GSMUA_Achr11G16260_001, GSMUA_Achr3G19783_001, GSMUA_Achr6G04370_001, GSMUA_Achr5G01850_001, GSMUA_Achr3G07330_001, GSMUA_Achr8G12230_001, GSMUA_Achr8G22840_001, GSMUA_Achr3G30310_001, GSMUA_Achr7G14870_001, GSMUA_Achr3G04290_001, GSMUA_Achr8G10360_001, GSMUA_Achr6G22180_001,
GSMUA_Achr10G05240_001, GSMUA_Achr6G14730_001, GSMUA_Achr4G14240_001, GSMUA_Achr1G28100_001, GSMUA_Achr10G17660_001, GSMUA_Achr1G18370_001, GSMUA_Achr4G16010_001, GSMUA_Achr8G03190_001, GSMUA_AchrUn_randomG02350_001, GSMUA_Achr4G25960_001, GSMUA_AchrUn_randomG24790_001, GSMUA_Achr10G28320_001, GSMUA_Achr11G12460_001, GSMUA_Achr10G12690_001, GSMUA_Achr8G23090_001, GSMUA_Achr4G17280_001, GSMUA_Achr5G01332_001, GSMUA_Achr9G05410_001, GSMUA_Achr7G01760_001, GSMUA_Achr3G08120_001, GSMUA_Achr3G03760_001, GSMUA_Achr10G22530_001, GSMUA_Achr3G12240_001, GSMUA_Achr6G00520_001, GSMUA_Achr5G00550_001,
GSMUA_Achr1G16000_001, GSMUA_Achr11G24930_001, GSMUA_AchrUn_randomG16460_001, GSMUA_Achr11G10290_001, GSMUA_Achr5G04830_001, GSMUA_Achr10G11930_001, GSMUA_Achr3G11060_001, GSMUA_Achr8G04400_001, GSMUA_Achr4G19430_001, GSMUA_Achr5G10070_001, GSMUA_Achr3G31380_001, GSMUA_Achr6G03160_001, GSMUA_Achr8G11850_001, GSMUA_Achr10G04300_001, GSMUA_Achr5G28560_001, GSMUA_AchrUn_randomG06650_001, GSMUA_Achr11G09940_001, GSMUA_Achr5G04260_001, GSMUA_Achr11G21760_001, GSMUA_Achr3G21220_001, GSMUA_AchrUn_randomG28970_001, GSMUA_Achr9G22550_001, GSMUA_Achr1G02620_001, GSMUA_Achr2G17370_001, GSMUA_Achr5G29050_001,
GSMUA_Achr6G25440_001, GSMUA_Achr4G16450_001, GSMUA_Achr8G33190_001, GSMUA_Achr10G08230_001, GSMUA_Achr3G21100_001, GSMUA_Achr2G18910_001, GSMUA_Achr10G08800_001, GSMUA_Achr2G19540_001, GSMUA_Achr7G09390_001, GSMUA_Achr2G10940_001, GSMUA_Achr4G21740_001, GSMUA_Achr6G11930_001, GSMUA_Achr2G12290_001, GSMUA_Achr1G02360_001, GSMUA_Achr2G16050_001, GSMUA_Achr9G14740_001, GSMUA_Achr6G13470_001, GSMUA_Achr7G15620_001, GSMUA_Achr7G03522_001, GSMUA_Achr9G10700_001, GSMUA_Achr3G19620_001, GSMUA_Achr4G11230_001, GSMUA_Achr2G00490_001, GSMUA_Achr4G22440_001, GSMUA_Achr7G01920_001,
GSMUA_Achr4G13540_001, GSMUA_Achr8G19900_001, GSMUA_Achr2G18050_001, GSMUA_Achr9G22730_001, GSMUA_Achr3G01670_001, GSMUA_Achr9G08030_001, GSMUA_Achr11G16280_001, GSMUA_Achr6G18580_001, GSMUA_AchrUn_randomG12070_001, GSMUA_Achr11G19140_001, GSMUA_Achr9G29110_001, GSMUA_Achr1G19350_001, GSMUA_Achr11G04340_001, GSMUA_AchrUn_randomG16940_001, GSMUA_Achr10G10390_001, GSMUA_Achr10G21460_001, GSMUA_Achr4G23130_001, GSMUA_Achr1G12410_001, GSMUA_Achr8G27990_001, GSMUA_Achr5G07100_001, GSMUA_Achr2G00480_001, GSMUA_Achr3G02740_001, GSMUA_Achr3G21450_001, GSMUA_Achr11G10120_001, GSMUA_Achr11G15300_001,
GSMUA_Achr4G05110_001, GSMUA_Achr5G13250_001, GSMUA_AchrUn_randomG07210_001, GSMUA_AchrUn_randomG27740_001, GSMUA_Achr9G11940_001, GSMUA_AchrUn_randomG24770_001, GSMUA_AchrUn_randomG13220_001, GSMUA_Achr5G29060_001, GSMUA_Achr3G18300_001, GSMUA_Achr8G26860_001, GSMUA_Achr8G07560_001, GSMUA_Achr9G18870_001, GSMUA_Achr4G23570_001, GSMUA_Achr9G21710_001, GSMUA_Achr6G35340_001, GSMUA_Achr3G29930_001, GSMUA_AchrUn_randomG17930_001, GSMUA_Achr8G23180_001, GSMUA_Achr7G20250_001, GSMUA_Achr1G06250_001, GSMUA_Achr10G07760_001, GSMUA_Achr6G34080_001, GSMUA_Achr8G25560_001, GSMUA_Achr9G29300_001, GSMUA_AchrUn_randomG19802_001,
GSMUA_Achr4G18410_001, GSMUA_Achr9G06040_001, GSMUA_Achr2G13550_001, GSMUA_Achr9G29475_001, GSMUA_Achr5G19700_001, GSMUA_Achr11G18980_001, GSMUA_Achr5G25060_001, GSMUA_Achr6G13070_001, GSMUA_Achr10G27590_001, GSMUA_Achr8G22660_001, GSMUA_Achr1G24960_001, GSMUA_Achr9G29474_001, GSMUA_Achr3G07120_001, GSMUA_Achr10G20410_001, GSMUA_Achr5G29710_001, GSMUA_Achr3G12290_001, GSMUA_Achr9G11120_001, GSMUA_Achr2G12680_001, GSMUA_Achr2G19800_001, GSMUA_Achr7G00110_001, GSMUA_Achr10G18480_001, GSMUA_Achr3G14250_001, GSMUA_Achr10G28860_001, GSMUA_Achr10G03360_001, GSMUA_Achr8G05210_001,
GSMUA_Achr5G08870_001, GSMUA_Achr3G05180_001, GSMUA_Achr6G26080_001, GSMUA_Achr9G01940_001, GSMUA_Achr2G22620_001, GSMUA_AchrUn_randomG03540_001, GSMUA_Achr7G22890_001, GSMUA_Achr3G26610_001, GSMUA_Achr11G03290_001, GSMUA_Achr11G05140_001, GSMUA_Achr1G00310_001, GSMUA_Achr9G06110_001, GSMUA_Achr4G29010_001, GSMUA_Achr11G02564_001, GSMUA_Achr7G23430_001, GSMUA_Achr7G11660_001, GSMUA_AchrUn_randomG28810_001, GSMUA_Achr8G29340_001, GSMUA_Achr5G20130_001, GSMUA_Achr4G21400_001, GSMUA_Achr11G09943_001, GSMUA_Achr11G25510_001, GSMUA_Achr7G01890_001, GSMUA_Achr1G22910_001, GSMUA_Achr9G19210_001,
GSMUA_Achr1G05720_001, GSMUA_Achr7G21610_001, GSMUA_Achr8G15740_001, GSMUA_Achr3G23330_001, GSMUA_Achr9G24570_001, GSMUA_Achr11G19930_001, GSMUA_Achr7G02050_001, GSMUA_Achr2G06040_001, GSMUA_Achr6G19340_001, GSMUA_Achr8G05440_001, GSMUA_Achr8G13010_001, GSMUA_Achr11G06590_001, GSMUA_Achr3G10260_001, GSMUA_Achr5G29070_001, GSMUA_Achr11G05570_001, GSMUA_Achr8G10170_001, GSMUA_Achr11G09780_001, GSMUA_Achr7G19130_001, GSMUA_Achr4G22160_001, GSMUA_Achr10G05030_001, GSMUA_Achr4G25050_001, GSMUA_Achr4G14140_001, GSMUA_Achr9G29530_001, GSMUA_Achr4G02430_001, GSMUA_Achr7G12590_001,
GSMUA_Achr3G30300_001, GSMUA_Achr11G26380_001, GSMUA_Achr4G11520_001, GSMUA_Achr8G21752_001, GSMUA_Achr5G13220_001, GSMUA_Achr5G22080_001, GSMUA_Achr5G12080_001, GSMUA_Achr1G22030_001, GSMUA_Achr3G10660_001, GSMUA_Achr10G04500_001, GSMUA_Achr10G00860_001, GSMUA_Achr8G21420_001, GSMUA_Achr6G17900_001, GSMUA_Achr2G08552_001, GSMUA_Achr11G25010_001, GSMUA_Achr11G24710_001, GSMUA_Achr11G04370_001, GSMUA_Achr1G19950_001, GSMUA_AchrUn_randomG23630_001, GSMUA_Achr1G01330_001, GSMUA_Achr8G04880_001, GSMUA_Achr8G02090_001, GSMUA_Achr10G01890_001, GSMUA_Achr7G06950_001, GSMUA_Achr1G17650_001,
GSMUA_Achr9G05670_001, GSMUA_Achr5G06380_001, GSMUA_Achr7G01830_001, GSMUA_Achr8G24850_001, GSMUA_Achr10G29670_001, GSMUA_Achr8G28260_001, GSMUA_Achr8G16770_001, GSMUA_Achr11G14963_001, GSMUA_Achr4G10450_001, GSMUA_Achr11G17260_001, GSMUA_Achr8G18900_001, GSMUA_Achr3G28090_001, GSMUA_Achr8G10500_001, GSMUA_Achr10G29150_001, GSMUA_Achr1G10020_001, GSMUA_Achr4G05990_001, GSMUA_Achr9G01910_001, GSMUA_Achr7G10442_001, GSMUA_Achr4G20080_001, GSMUA_Achr4G31870_001, GSMUA_Achr11G15200_001, GSMUA_AchrUn_randomG15410_001, GSMUA_Achr10G29330_001, GSMUA_Achr9G05220_001, GSMUA_Achr11G18420_001,
GSMUA_Achr3G09460_001, GSMUA_AchrUn_randomG06250_001, GSMUA_Achr10G01300_001, GSMUA_Achr8G21753_001, GSMUA_Achr3G18760_001, GSMUA_Achr9G30540_001, GSMUA_Achr8G13730_001, GSMUA_Achr3G27150_001, GSMUA_Achr8G09980_001, GSMUA_Achr5G22900_001, GSMUA_Achr7G07940_001, GSMUA_Achr9G18500_001, GSMUA_Achr10G17080_001, GSMUA_Achr9G00080_001, GSMUA_Achr8G24720_001, GSMUA_Achr7G18160_001, GSMUA_Achr6G20110_001, GSMUA_Achr3G17500_001, GSMUA_Achr7G04110_001, GSMUA_Achr10G02050_001, GSMUA_Achr2G22840_001, GSMUA_Achr5G05890_001, GSMUA_AchrUn_randomG05840_001, GSMUA_Achr5G26250_001, GSMUA_Achr1G06100_001,
GSMUA_Achr1G19080_001, GSMUA_Achr9G20150_001, GSMUA_Achr1G19980_001, GSMUA_AchrUn_randomG23640_001, GSMUA_Achr1G12120_001, GSMUA_Achr4G20170_001, GSMUA_Achr9G07190_001, GSMUA_Achr3G02210_001, GSMUA_Achr10G03350_001, GSMUA_Achr8G07860_001, GSMUA_AchrUn_randomG25600_001, GSMUA_AchrUn_randomG05370_001, GSMUA_Achr5G29320_001, GSMUA_Achr11G00350_001, GSMUA_Achr6G27520_001, GSMUA_AchrUn_randomG27310_001, GSMUA_AchrUn_randomG11500_001, GSMUA_Achr10G23010_001, GSMUA_Achr8G29180_001, GSMUA_Achr11G15840_001, GSMUA_Achr6G00780_001, GSMUA_Achr3G07980_001, GSMUA_Achr5G29040_001, GSMUA_Achr8G25900_001, GSMUA_Achr10G13420_001,
GSMUA_Achr3G01240_001, GSMUA_Achr6G01150_001, GSMUA_Achr1G19060_001, GSMUA_Achr5G23900_001, GSMUA_Achr7G12940_001, GSMUA_Achr1G01370_001, GSMUA_Achr10G11450_001, GSMUA_Achr9G10150_001, GSMUA_Achr7G07780_001, GSMUA_AchrUn_randomG03825_001, GSMUA_Achr11G09450_001, GSMUA_Achr8G10870_001, GSMUA_Achr3G11310_001, GSMUA_Achr10G21100_001, GSMUA_AchrUn_randomG24340_001, GSMUA_Achr9G04900_001, GSMUA_Achr8G00110_001, GSMUA_Achr10G26100_001, GSMUA_Achr8G17140_001, GSMUA_Achr1G21600_001, GSMUA_Achr8G16970_001, GSMUA_Achr6G29570_001, GSMUA_AchrUn_randomG08670_001, GSMUA_AchrUn_randomG08850_001, GSMUA_Achr3G13400_001,
GSMUA_Achr10G28500_001, GSMUA_Achr11G15250_001, GSMUA_Achr10G21860_001, GSMUA_Achr3G01420_001, GSMUA_Achr9G25920_001, GSMUA_Achr5G00650_001, GSMUA_Achr8G03200_001, GSMUA_Achr9G10640_001, GSMUA_Achr8G09690_001, GSMUA_Achr1G20410_001, GSMUA_Achr11G03740_001, GSMUA_Achr6G30010_001, GSMUA_Achr6G09100_001, GSMUA_Achr3G28610_001, GSMUA_Achr7G20710_001, GSMUA_Achr4G03770_001, GSMUA_Achr7G19560_001, GSMUA_Achr4G32910_001, GSMUA_Achr7G06040_001, GSMUA_AchrUn_randomG08210_001, GSMUA_Achr3G16120_001, GSMUA_AchrUn_randomG24720_001, GSMUA_AchrUn_randomG06310_001, GSMUA_Achr5G05070_001, GSMUA_Achr3G25430_001,
GSMUA_Achr4G24620_001, GSMUA_Achr3G10120_001, GSMUA_Achr7G00500_001, GSMUA_Achr2G19750_001, GSMUA_Achr2G22940_001, GSMUA_AchrUn_randomG21240_001, GSMUA_Achr5G17190_001, GSMUA_Achr9G04690_001, GSMUA_Achr5G02280_001, GSMUA_AchrUn_randomG29010_001, GSMUA_Achr1G23220_001, GSMUA_Achr10G18820_001, GSMUA_Achr8G01012_001, GSMUA_Achr11G09942_001, GSMUA_Achr4G05040_001, GSMUA_Achr7G09330_001, GSMUA_Achr6G28910_001, GSMUA_Achr2G14790_001, GSMUA_AchrUn_randomG15680_001, GSMUA_Achr3G09140_001, GSMUA_Achr3G19782_001, GSMUA_Achr3G14270_001, GSMUA_Achr4G02840_001, GSMUA_Achr10G26240_001, GSMUA_Achr10G11580_001,
GSMUA_Achr2G12810_001, GSMUA_Achr11G16430_001, GSMUA_Achr1G08990_001, GSMUA_Achr3G23150_001, GSMUA_Achr5G04530_001, GSMUA_Achr6G09730_001, GSMUA_Achr3G26990_001, GSMUA_Achr6G27620_001, GSMUA_Achr1G03710_001, GSMUA_Achr7G13840_001, GSMUA_Achr10G25470_001, GSMUA_Achr10G16460_001, GSMUA_AchrUn_randomG12220_001, GSMUA_Achr3G15310_001, GSMUA_Achr5G21730_001, GSMUA_Achr9G02220_001, GSMUA_Achr10G30880_001, GSMUA_Achr9G05170_001, GSMUA_Achr6G19260_001, GSMUA_Achr9G19350_001, GSMUA_Achr10G08130_001, GSMUA_Achr11G01980_001, GSMUA_Achr8G16150_001, GSMUA_Achr3G16390_001, GSMUA_Achr1G19960_001,
GSMUA_Achr8G34350_001, GSMUA_Achr11G13390_001, GSMUA_AchrUn_randomG21210_001, GSMUA_Achr8G29610_001, GSMUA_Achr3G07340_001, GSMUA_Achr11G18640_001, GSMUA_Achr4G27890_001, GSMUA_Achr6G21170_001, GSMUA_Achr1G14110_001, GSMUA_Achr2G21390_001, GSMUA_Achr2G13170_001, GSMUA_Achr10G11940_001, GSMUA_Achr10G12692_001, GSMUA_Achr2G08430_001, GSMUA_Achr2G18080_001, GSMUA_AchrUn_randomG03490_001, GSMUA_Achr6G29200_001, GSMUA_Achr6G03600_001, GSMUA_Achr11G01080_001, GSMUA_Achr9G05660_001, GSMUA_AchrUn_randomG18880_001, GSMUA_Achr4G02940_001, GSMUA_Achr5G04550_001, GSMUA_Achr11G11070_001, GSMUA_Achr5G11790_001,
GSMUA_Achr10G20380_001, GSMUA_Achr5G26220_001, GSMUA_Achr7G10890_001, GSMUA_Achr11G09830_001, GSMUA_Achr1G21490_001, GSMUA_Achr4G17290_001, GSMUA_Achr1G24400_001, GSMUA_Achr3G01880_001, GSMUA_AchrUn_randomG00410_001, GSMUA_Achr2G02120_001, GSMUA_Achr9G23570_001, GSMUA_Achr5G20480_001, GSMUA_Achr6G33130_001, GSMUA_Achr10G30520_001, GSMUA_Achr8G18490_001, GSMUA_Achr3G14340_001, GSMUA_Achr10G26840_001, GSMUA_Achr11G26090_001, GSMUA_Achr11G23750_001, GSMUA_AchrUn_randomG27350_001, GSMUA_Achr1G22460_001, GSMUA_AchrUn_randomG08660_001, GSMUA_Achr8G13990_001, GSMUA_Achr9G30270_001, GSMUA_Achr6G12030_001,
GSMUA_Achr6G08640_001, GSMUA_Achr5G26070_001, GSMUA_AchrUn_randomG06240_001, GSMUA_Achr7G24860_001, GSMUA_AchrUn_randomG28120_001, GSMUA_Achr4G26950_001, GSMUA_AchrUn_randomG02540_001, GSMUA_Achr6G33822_001, GSMUA_AchrUn_randomG24940_001, GSMUA_Achr10G26860_001, GSMUA_Achr9G29100_001, GSMUA_Achr1G24260_001, GSMUA_Achr11G23470_001, GSMUA_Achr8G30870_001, GSMUA_Achr8G10510_001, GSMUA_Achr6G07140_001, GSMUA_Achr4G12960_001, GSMUA_Achr3G16160_001, GSMUA_Achr1G26820_001, GSMUA_Achr6G22170_001, GSMUA_Achr7G26430_001, GSMUA_AchrUn_randomG28270_001, GSMUA_AchrUn_randomG28790_001, GSMUA_AchrUn_randomG15150_001, GSMUA_Achr10G03900_001,
GSMUA_Achr1G11440_001, GSMUA_Achr8G28210_001, GSMUA_Achr9G13330_001, GSMUA_Achr11G12630_001, GSMUA_Achr3G27160_001, GSMUA_Achr4G13542_001, GSMUA_Achr9G28650_001, GSMUA_Achr1G18950_001, GSMUA_AchrUn_randomG04390_001, GSMUA_Achr2G15690_001, GSMUA_Achr4G15060_001, GSMUA_Achr6G28760_001, GSMUA_AchrUn_randomG21890_001, GSMUA_Achr2G19480_001, GSMUA_Achr10G13400_001, GSMUA_Achr2G13430_001, GSMUA_Achr11G24550_001, GSMUA_Achr4G20070_001, GSMUA_Achr10G25850_001, GSMUA_Achr6G27360_001, GSMUA_Achr7G15490_001, GSMUA_Achr9G04000_001, GSMUA_Achr11G26740_001, GSMUA_Achr2G00400_001, GSMUA_Achr7G20830_001,
GSMUA_Achr4G01740_001, GSMUA_Achr1G02830_001, GSMUA_Achr9G17400_001, GSMUA_Achr4G20590_001, GSMUA_Achr11G12607_001, GSMUA_Achr11G06520_001, GSMUA_Achr10G25010_001, GSMUA_Achr8G17770_001, GSMUA_Achr10G14790_001, GSMUA_Achr9G22030_001, GSMUA_Achr11G14420_001, GSMUA_Achr3G17330_001, GSMUA_Achr6G33820_001, GSMUA_Achr8G17530_001, GSMUA_Achr9G09650_001, GSMUA_Achr8G06470_001, GSMUA_Achr6G35030_001, GSMUA_Achr1G26063_001, GSMUA_Achr3G13490_001, GSMUA_Achr8G18590_001, GSMUA_Achr1G10930_001, GSMUA_Achr4G10070_001, GSMUA_Achr8G10050_001, GSMUA_Achr6G27780_001, GSMUA_Achr6G15940_001,
GSMUA_Achr10G05990_001, GSMUA_Achr6G25430_001, GSMUA_Achr7G12470_001, GSMUA_Achr7G07800_001, GSMUA_Achr1G04380_001, GSMUA_Achr6G02440_001, GSMUA_Achr8G32510_001, GSMUA_Achr4G07560_001, GSMUA_AchrUn_randomG19240_001, GSMUA_Achr3G03630_001, GSMUA_Achr4G07740_001, GSMUA_Achr8G06350_001, GSMUA_Achr2G07490_001, GSMUA_Achr4G31150_001, GSMUA_Achr5G00370_001, GSMUA_Achr4G15570_001, GSMUA_Achr4G23420_001, GSMUA_AchrUn_randomG22920_001, GSMUA_Achr6G32110_001, GSMUA_Achr6G27750_001, GSMUA_Achr7G26390_001, GSMUA_Achr2G12280_001
